Pathway: Folate biosynthesis - Loigolactobacillus coryniformis subsp. torquens
KEGG pathway lcy00790
Organism: Loigolactobacillus coryniformis subsp. torquens (Prokaryotes > Bacteria > Bacilli > Loigolactobacillus)
The steps and any description are KEGG's general ones. This genome's genes are matched to them by orthology.
Class: Metabolism > Metabolism of cofactors and vitamins

[Molybdenum cofactor biosynthesis, GTP => molybdenum cofactor (module M00880, complete in this genome)]
1) GTP => (8S)-3',8-Cyclo-7,8-dihydroguanosine 5'-triphosphate. GTP + S-Adenosyl-L-methionine + Reduced acceptor <=> (8S)-3',8-Cyclo-7,8-dihydroguanosine 5'-triphosphate + 5'-Deoxyadenosine + L-Methionine + Acceptor (R09394, EC 4.1.99.22). Catalysed by GTP 3',8-cyclase: LC20004_00995.
2) (8S)-3',8-Cyclo-7,8-dihydroguanosine 5'-triphosphate => Precursor Z. (8S)-3',8-Cyclo-7,8-dihydroguanosine 5'-triphosphate + H2O <=> Precursor Z + Diphosphate (R11372, EC 4.6.1.17). Catalysed by cyclic pyranopterin monophosphate synthase: LC20004_01070.
3) Precursor Z => Molybdopterin. Precursor Z + 2 Thiocarboxy-[sulfur-carrier protein] <=> Molybdopterin + 2 Sulfur-carrier protein (R09395, EC 2.8.1.12). Catalysed by molybdopterin synthase catalytic subunit: LC20004_00985.
4) Molybdopterin => Adenylated molybdopterin. ATP + Molybdopterin <=> Diphosphate + Adenylated molybdopterin (R09726, EC 2.7.7.75). Catalysed by molybdopterin adenylyltransferase: LC20004_01085.
5) Adenylated molybdopterin => Molybdoenzyme molybdenum cofactor. Adenylated molybdopterin + Molybdate <=> Molybdoenzyme molybdenum cofactor + AMP + H2O (R09735, EC 2.10.1.1). Catalysed by molybdopterin molybdotransferase: LC20004_01080, LC20004_06225.

[Tetrahydrofolate biosynthesis, GTP => THF (module M00126, partly present)]
1) GTP => Formamidopyrimidine nucleoside triphosphate. GTP + H2O <=> Formamidopyrimidine nucleoside triphosphate (R00428, EC 3.5.4.16). Catalysed by GTP cyclohydrolase IA: LC20004_09950.
2) Formamidopyrimidine nucleoside triphosphate => 2,5-Diaminopyrimidine nucleoside triphosphate. Formamidopyrimidine nucleoside triphosphate + H2O <=> 2,5-Diaminopyrimidine nucleoside triphosphate + Formate (R05046, EC 3.5.4.16). Catalysed by GTP cyclohydrolase IA: LC20004_09950.
3) 2,5-Diaminopyrimidine nucleoside triphosphate <=> 2,5-Diamino-6-(5'-triphosphoryl-3',4'-trihydroxy-2'-oxopentyl)-amino-4-oxopyrimidine (R05048, EC 3.5.4.16). Catalysed by GTP cyclohydrolase IA: LC20004_09950.
4) 2,5-Diamino-6-(5'-triphosphoryl-3',4'-trihydroxy-2'-oxopentyl)-amino-4-oxopyrimidine => 7,8-Dihydroneopterin 3'-triphosphate. 7,8-Dihydroneopterin 3'-triphosphate + H2O <=> 2,5-Diamino-6-(5'-triphosphoryl-3',4'-trihydroxy-2'-oxopentyl)-amino-4-oxopyrimidine (R04639, EC 3.5.4.16). Catalysed by GTP cyclohydrolase IA: LC20004_09950.
5) 7,8-Dihydroneopterin 3'-triphosphate => Dihydroneopterin phosphate. Reaction R04638. No gene is listed for this step.
6) Dihydroneopterin phosphate => 7,8-Dihydroneopterin. Reaction R04621. No gene is listed for this step.
7) 7,8-Dihydroneopterin => 6-(Hydroxymethyl)-7,8-dihydropterin. 7,8-Dihydroneopterin <=> Glycolaldehyde + 6-(Hydroxymethyl)-7,8-dihydropterin (R03504, EC 4.1.2.25). Catalysed by 7,8-dihydroneopterin aldolase/epimerase/oxygenase: LC20004_09960.
8) 6-(Hydroxymethyl)-7,8-dihydropterin => 6-Hydroxymethyl-7,8-dihydropterin diphosphate. ATP + 6-(Hydroxymethyl)-7,8-dihydropterin <=> AMP + 6-Hydroxymethyl-7,8-dihydropterin diphosphate (R03503, EC 2.7.6.3). Catalysed by 2-amino-4-hydroxy-6-hydroxymethyldihydropteridine diphosphokinase: LC20004_09955.
9) From the product of step 7: 6-(Hydroxymethyl)-7,8-dihydropterin => Dihydropteroate. 6-(Hydroxymethyl)-7,8-dihydropterin + 4-Aminobenzoate <=> Dihydropteroate + H2O (R03066, EC 2.5.1.15). Catalysed by dihydropteroate synthase: LC20004_09965.
10) From the product of step 8: 6-Hydroxymethyl-7,8-dihydropterin diphosphate => Dihydropteroate. 6-Hydroxymethyl-7,8-dihydropterin diphosphate + 4-Aminobenzoate <=> Diphosphate + Dihydropteroate (R03067, EC 2.5.1.15). Catalysed by dihydropteroate synthase: LC20004_09965.
11) Dihydropteroate => Dihydrofolate. ATP + Dihydropteroate + L-Glutamate <=> ADP + Orthophosphate + Dihydrofolate (R02237, EC 6.3.2.12, 6.3.2.17). Catalysed by dihydrofolate synthase / folylpolyglutamate synthase: LC20004_06375, LC20004_09945.
12) Dihydrofolate <=> Tetrahydrofolate. Tetrahydrofolate + NAD+ <=> Dihydrofolate + NADH + H+ (R00936, EC 1.5.1.3). Catalysed by dihydrofolate reductase: LC20004_07735. Alternatively: Tetrahydrofolate + NADP+ <=> Dihydrofolate + NADPH + H+ (R00939, EC 1.5.1.3). Catalysed by dihydrofolate reductase: LC20004_07735.

[Further reactions]
  GTP => 2,5-Diamino-6-(5-phospho-D-ribosylamino)pyrimidin-4(3H)-one. GTP + 4 H2O <=> Formate + 2,5-Diamino-6-(5-phospho-D-ribosylamino)pyrimidin-4(3H)-one + 2 Orthophosphate (R00425, EC 3.5.4.25). Catalysed by 3,4-dihydroxy 2-butanone 4-phosphate synthase / GTP cyclohydrolase II: LC20004_09365.
  7,8-Dihydroneopterin => 7,8-Dihydroxanthopterin. 7,8-Dihydroneopterin + Oxygen <=> 7,8-Dihydroxanthopterin + Formate + Glycolaldehyde (R11037, EC 1.13.11.81). Catalysed by 7,8-dihydroneopterin aldolase/epimerase/oxygenase: LC20004_09960.
  7,8-Dihydroneopterin <=> 7,8-Dihydromonapterin (R11073, EC 5.1.99.8). Catalysed by 7,8-dihydroneopterin aldolase/epimerase/oxygenase: LC20004_09960.
  Dihydrofolate <=> Folate. Dihydrofolate + NAD+ <=> Folate + NADH + H+ (R02235, EC 1.5.1.3). Catalysed by dihydrofolate reductase: LC20004_07735.
  Folate => Tetrahydrofolate. Tetrahydrofolate + 2 NAD+ <=> Folate + 2 NADH + 2 H+ (R00937, EC 1.5.1.3). Catalysed by dihydrofolate reductase: LC20004_07735.
  Tetrahydrofolate <=> THF-L-glutamate. ATP + Tetrahydrofolate + L-Glutamate <=> ADP + Orthophosphate + THF-L-glutamate (R00942, EC 6.3.2.17). Catalysed by dihydrofolate synthase / folylpolyglutamate synthase: LC20004_06375, LC20004_09945.
  Folate => Tetrahydrofolate. Tetrahydrofolate + 2 NADP+ <=> Folate + 2 NADPH + 2 H+ (R00940, EC 1.5.1.3). Catalysed by dihydrofolate reductase: LC20004_07735.
  Dihydrofolate <=> Folate. Dihydrofolate + NADP+ <=> Folate + NADPH + H+ (R02236, EC 1.5.1.3). Catalysed by dihydrofolate reductase: LC20004_07735.
  7,8-Dihydrobiopterin => Tetrahydrobiopterin. Tetrahydrobiopterin + NADP+ <=> 7,8-Dihydrobiopterin + NADPH + H+ (R11765, EC 1.5.1.3). Catalysed by dihydrofolate reductase: LC20004_07735.
  Molybdoenzyme molybdenum cofactor => Guanylyl molybdenum cofactor. Molybdoenzyme molybdenum cofactor + GTP <=> Guanylyl molybdenum cofactor + Diphosphate (R11581, EC 2.7.7.77). Catalysed by molybdenum cofactor guanylyltransferase: LC20004_01065, LC20004_06190.
  Molybdoenzyme molybdenum cofactor => Cytidylyl molybdenum cofactor. Molybdoenzyme molybdenum cofactor + CTP <=> Cytidylyl molybdenum cofactor + Diphosphate (R11582, EC 2.7.7.76). Catalysed by molybdenum cofactor cytidylyltransferase: LC20004_04340.
  THF-polyglutamate <=> THF-polyglutamate. ATP + THF-polyglutamate(n) + L-Glutamate <=> ADP + Orthophosphate + THF-polyglutamate(n+1) (R04241, EC 6.3.2.17). Catalysed by dihydrofolate synthase / folylpolyglutamate synthase: LC20004_06375, LC20004_09945.

[Modules complete in this genome]
  Molybdenum cofactor biosynthesis, GTP => molybdenum cofactor (M00880)
